GDP-alpha-D-mannose biosynthesis in Ornithorhynchus anatinus

Class: Nucleotide-sugar biosynthesis. Proteins placed by automatic annotation (unreviewed entries).

Sub-pathway: alpha-D-mannose 1-phosphate from D-fructose 6-phosphate
Step 1 of 2: mannose-6-phosphate isomerase (EC 5.3.1.8). Genes: MPI (F6YAT8)
  D-mannose 6-phosphate = D-fructose 6-phosphate [RHEA:12356]
Step 2 of 2: phosphomannomutase (EC 5.4.2.8). Genes: PMM2 (F6YLY6), ENSOANG00000050238.1 (A0A6I8NQB4)
  alpha-D-mannose 1-phosphate = D-mannose 6-phosphate [RHEA:11140]

Sub-pathway: GDP-alpha-D-mannose from alpha-D-mannose 1-phosphate (GTP route)
Step 1 of 1: mannose-1-phosphate guanylyltransferase (EC 2.7.7.13). Genes: GMPPB (A0A6I8NF95)
  alpha-D-mannose 1-phosphate + GTP + H(+) = GDP-alpha-D-mannose + diphosphate [RHEA:15229]
